Trehalose biosynthesis in Telmatospirillum siberiense

Class: Glycan biosynthesis. Proteins placed by automatic annotation (unreviewed entries).

Member: trehalose-phosphatase (EC 3.1.3.12). Genes: otsB (CWS72_19880, A0A2N3PQQ8)
  alpha,alpha-trehalose 6-phosphate + H2O = alpha,alpha-trehalose + phosphate [RHEA:23420]
